Organism: Inquilinus limosus. Proteins placed by automatic annotation (unreviewed entries).

Sub-pathway: CDP-diacylglycerol from sn-glycerol 3-phosphate
Step 3 of 3: phosphatidate cytidylyltransferase (EC 2.7.7.41). Genes: BWR60_26515 (A0A211ZFM5), BWR60_22105 (A0A211ZI69)
  a 1,2-diacyl-sn-glycero-3-phosphate + CTP + H(+) = a CDP-1,2-diacyl-sn-glycerol + diphosphate [RHEA:16229]

Pathway: CDP-diacylglycerol biosynthesis (phospholipid metabolism) in Inquilinus limosus.
